Pathway: Biosynthesis of various antibiotics - Pseudomonas danubii JDS02PS016
KEGG pathway pdan00998
Organism: Pseudomonas danubii JDS02PS016
Genes are placed on KEGG's reference pathway by orthology. The organism may not use every step.
Only part of this genome's gene assignments is listed here.
Class: Metabolism > Biosynthesis of other secondary metabolites

## Reactions
- Phosphoenolpyruvate <=> 3-Phosphonopyruvate (R00661, EC 5.4.2.9). Catalysed by phosphoenolpyruvate phosphomutase: aepX (PFZ56_16300).
